Pathway: Chlorocyclohexane and chlorobenzene degradation - Marinibacterium sp. SX1
KEGG pathway masx00361
Organism: Marinibacterium sp. SX1 (Prokaryotes > Bacteria > Alphaproteobacteria > Marinibacterium)
The steps and any description are KEGG's general ones. This genome's genes are matched to them by orthology.
Only part of this genome's gene assignments is listed here.
Class: Metabolism > Xenobiotics biodegradation and metabolism

[Reactions]
- 2-Chloromaleylacetate => 2-Maleylacetate. 2-Chloromaleylacetate + NADH <=> 2-Maleylacetate + NAD+ + Cl- (R05355, EC 1.3.1.32). Catalysed by maleylacetate reductase: ACK3BB_23305.
- 2,5-Dichloro-4-oxohex-2-enedioate => 2-Chloro-3-oxoadipate. 2,5-Dichloro-4-oxohex-2-enedioate + 2 NADH + 2 H+ <=> 2-Chloro-3-oxoadipate + Hydrochloric acid + 2 NAD+ (R06848, EC 1.3.1.32). Catalysed by maleylacetate reductase: ACK3BB_23305.
- 2,3,5-Trichloromaleylacetate => 2,4-Dichloro-3-oxoadipate. 2,3,5-Trichloromaleylacetate + 2 NADH + 2 H+ <=> 2,4-Dichloro-3-oxoadipate + 2 NAD+ + Hydrochloric acid (R09137, EC 1.3.1.32). Catalysed by maleylacetate reductase: ACK3BB_23305.
- 2,3,5-Trichloromaleylacetate => 2,4-Dichloro-3-oxoadipate. 2,3,5-Trichloromaleylacetate + 2 NADPH + 2 H+ <=> 2,4-Dichloro-3-oxoadipate + 2 NADP+ + Hydrochloric acid (R09138, EC 1.3.1.32). Catalysed by maleylacetate reductase: ACK3BB_23305.
